Membrane Metabolism in Lentibacillus jeotgali Grbi
Subsystem of EMBL GEMs Lentibacillus jeotgali Grbi, a genome-scale metabolic model of Lentibacillus jeotgali Grbi. It holds 9 reactions and 1 gene.
The model file names no subsystems; reactions are grouped by the subsystem or pathway that their identifiers have in BiGG, VMH, KEGG or MetaCyc, so a group may be only a fragment of its pathway.

1. FASm220
   3 H+ + (S)-Methylmalonyl-CoA + 2 NADPH + Arachidic acid => CO2 + CoA + H2O + 2 NADP+ + Methyl behenic acid  (cytosol)
   Genes: WP_029329014.1

2. FASm240
   3 H+ + (S)-Methylmalonyl-CoA + 2 NADPH + Methyl behenic acid => CO2 + CoA + H2O + 2 NADP+ + Dimethyl lignoceric acid  (cytosol)
   Genes: WP_029329014.1

3. FASm260
   3 H+ + (S)-Methylmalonyl-CoA + 2 NADPH + Dimethyl lignoceric acid => CO2 + CoA + H2O + 2 NADP+ + Tri-methyl hexacosanoate  (cytosol)
   Genes: WP_029329014.1

4. FASm280
   3 H+ + (S)-Methylmalonyl-CoA + 2 NADPH + Tri-methyl hexacosanoate => CO2 + CoA + H2O + 2 NADP+ + Tetra-methyl octacosanoate  (cytosol)
   Genes: WP_029329014.1

5. PDIMAS
   2 H+ + 2 Tetra-methyl octacosanoate + Phthiocerol A => 2 H2O + Phthiocerol dimycocerosate A (Mtb)  (cytosol)

6. PREPTHS
   14 H+ + 2 Malonyl-CoA + 2 (S)-Methylmalonyl-CoA + 10 NADPH + Eicosanoyl-ACP (n-C20:0) => 2 CO2 + 4 CoA + 5 H2O + 10 NADP+ + Phthiocerol precursor bound ACP  (cytosol)

7. PREPHACPH
   H2O + Phthiocerol precursor bound ACP => Acyl carrier protein + H+ + Phthiocerol precursor  (cytosol)

8. PHTHDLS
   H+ + Phthiocerol precursor => CO2 + Phthiodolone  (cytosol)

9. PHTHS
   S-Adenosyl-L-methionine + NADPH + Phthiodolone => S-Adenosyl-L-homocysteine + NADP+ + Phthiocerol A  (cytosol)